Ribosome 30S subunit in Qingshengfaniella alkalisoli LN3S51

Genome GCF_007855645.1 (Alphaproteobacteria); 20 of 21 orthologous groups present.

- RpsA, Ribosomal protein S1 (COG0539): FPZ52_RS02865 (WP_146363518.1, 559 aa)
- RpsB, Ribosomal protein S2 (COG0052): FPZ52_RS04840 (WP_146364227.1, 261 aa)
- RpsC, Ribosomal protein S3 (COG0092): FPZ52_RS00825 (WP_146362797.1, 235 aa)
- RpsD, Ribosomal protein S4 or related protein (COG0522): FPZ52_RS01505 (WP_146363037.1, 206 aa)
- RpsE, Ribosomal protein S5 (COG0098): FPZ52_RS00885 (WP_146362819.1, 193 aa)
- RpsF, Ribosomal protein S6 (COG0360): FPZ52_RS04125 (WP_146363986.1, 114 aa)
- RpsG, Ribosomal protein S7 (COG0049): FPZ52_RS00775 (WP_146362781.1, 156 aa)
- RpsH, Ribosomal protein S8 (COG0096): FPZ52_RS00870 (WP_146362813.1, 130 aa)
- RpsI, Ribosomal protein S9 (COG0103): FPZ52_RS05815 (WP_146364577.1, 163 aa)
- RpsJ, Ribosomal protein S10 (COG0051): FPZ52_RS00790 (WP_108261210.1, 102 aa)
- RpsK, Ribosomal protein S11 (COG0100): FPZ52_RS00915 (WP_146362831.1, 129 aa)
- RpsL, Ribosomal protein S12 (COG0048): FPZ52_RS00770 (WP_085848203.1, 123 aa)
- RpsM, Ribosomal protein S13 (COG0099): FPZ52_RS00910 (WP_146362829.1, 122 aa)
- RpsN, Ribosomal protein S14 (COG0199): FPZ52_RS00865 (WP_146362811.1, 101 aa)
- RpsO, Ribosomal protein S15P/S13E (COG0184): FPZ52_RS01170 (WP_146362923.1, 89 aa)
- RpsP, Ribosomal protein S16 (COG0228): FPZ52_RS09025 (WP_146365124.1, 129 aa)
- RpsQ, Ribosomal protein S17 (COG0186): FPZ52_RS00845 (WP_146362805.1, 76 aa)
- RpsR, Ribosomal protein S18 (COG0238): FPZ52_RS04120 (WP_146363984.1, 75 aa)
- RpsS, Ribosomal protein S19 (COG0185): FPZ52_RS00815 (WP_146362793.1, 92 aa)
- RpsT, Ribosomal protein S20 (COG0268): FPZ52_RS11415 (WP_146365591.1, 87 aa)
Not found in this genome: RpsU (COG0828)
